Organism: Brachypodium stacei
Source: PlantRegMap
Method: promoter motif matches that lie in conserved elements or pass the FunTFBS conservation filter

Targets with a functional binding site (FunTFBS) (10):
Brast01G141400, Brast02G081000, Brast02G129500, Brast03G112000, Brast05G198100, Brast07G053100, Brast07G162000, Brast08G040500, Brast09G174500, Brast10G035600

Targets with a motif in a conserved element (54):
Brast01G011600, Brast01G018200, Brast01G031300, Brast01G064200, Brast01G082800, Brast01G332400, Brast01G395700, Brast01G407100, Brast02G075100, Brast02G085800, Brast02G095400, Brast02G163900, Brast02G272900, Brast02G297300, Brast02G316800, Brast02G370300, Brast02G370400, Brast03G138600, Brast03G164300, Brast03G198500, Brast03G200600, Brast03G299400, Brast04G017700, Brast04G021100, Brast04G100800,
Brast04G120900, Brast04G145200, Brast04G145300, Brast04G177900, Brast04G325200, Brast04G329000, Brast05G006100, Brast05G064500, Brast05G169700, Brast05G169800, Brast05G211300, Brast05G252400, Brast06G010600, Brast07G030500, Brast07G069300, Brast07G078800, Brast07G179700, Brast07G230700, Brast08G080000, Brast08G086400, Brast08G163100, Brast09G087800, Brast09G150900, Brast09G172800, Brast09G202900,
Brast09G221500, Brast09G229300, Brast10G005800, Brast10G014900

Regulon: Brast02G292100 targets
